Pathway: Autophagy - yeast - Saccharomycodes ludwigii
KEGG pathway slud04138
Organism: Saccharomycodes ludwigii (Eukaryotes > Fungi > Ascomycetes > Saccharomycetes)
The steps and any description are KEGG's general ones. This genome's genes are matched to them by orthology.
Class: Cellular Processes > Transport and catabolism

Autophagy is a non-selective and bulk intracellular degradation system of eukaryotic cells and is highly conserved from yeast to human. In this process, the double-membrane vesicle, known as autophagosome, is formed and sequesters organelles or portions of cytosol. The autophagosome is subsequently fused with the vacuole for breakdown by resident hydrolases, and the resulting metabolites are delivered for reuse. In yeast, nutrient withdrawal is the primary stimulus that induces autophagy. Autophagy plays a central role in normal development and cell homeostasis of yeast.

Interactions and regulation (reference wiring, genes placed by orthology):
Key: -> activation, -| inhibition, => induced expression, =| repressed expression, --- binding, -+- dissociation, ..> indirect effect, -/- lost interaction, ... state change.
SCDLUD_002914 [KRAS] -> SCDLUD_001102 [PKA]/SCDLUD_002414 [PKA]
SCDLUD_004740 [RAPTOR] --- SCDLUD_000420 [MTOR]
SCDLUD_003428 [MLST8] --- SCDLUD_000420 [MTOR]
SCDLUD_004888 [SNF1] -> SCDLUD_004888 [SNF1] (phosphorylation)
SCDLUD_000254 [ATG9] -> SCDLUD_003451 [WIPI1_2]
SCDLUD_001608 [SPT]/SCDLUD_004851 [SPT] -| the complex of SCDLUD_004740 [RAPTOR] + SCDLUD_000420 [MTOR] + SCDLUD_003428 [MLST8]
the complex of SCDLUD_004740 [RAPTOR] + SCDLUD_000420 [MTOR] + SCDLUD_003428 [MLST8] -> SCDLUD_004397 [SCH9] (phosphorylation)
SCDLUD_004397 [SCH9] -| SCDLUD_004830 [MAPK7]; SCDLUD_000650 [RIM15]
SCDLUD_004830 [MAPK7] -| SCDLUD_001102 [PKA]/SCDLUD_002414 [PKA] (phosphorylation)
the complex of SCDLUD_004598 [EIF2AK4] + SCDLUD_004837 [EIF2S1] + SCDLUD_004740 [RAPTOR] + SCDLUD_000420 [MTOR] + SCDLUD_003428 [MLST8] -| SCDLUD_004598 [EIF2AK4] (phosphorylation)
SCDLUD_004598 [EIF2AK4] -> SCDLUD_004837 [EIF2S1] (phosphorylation)
SCDLUD_004837 [EIF2S1] -> SCDLUD_005148 [GCN4]
the complex of SCDLUD_004167 [IGBP1] + SCDLUD_004740 [RAPTOR] + SCDLUD_000420 [MTOR] + SCDLUD_003428 [MLST8] + SCDLUD_000284 [PPP2C] -> SCDLUD_004167 [IGBP1] (phosphorylation)
SCDLUD_004167 [IGBP1] -> SCDLUD_000284 [PPP2C]
SCDLUD_000108 [TIPRL] -| SCDLUD_004167 [IGBP1]
SCDLUD_002456 [PHO85] -| SCDLUD_005148 [GCN4] (phosphorylation)
SCDLUD_001815 [IPMK] -| 1-Phosphatidyl-1D-myo-inositol 3-phosphate (indirect effect)
1-Phosphatidyl-1D-myo-inositol 3-phosphate -> SCDLUD_003451 [WIPI1_2]
SCDLUD_001872 [PIK3C3] -> 1-Phosphatidyl-D-myo-inositol (phosphorylation)
SCDLUD_004760 [ATG7] -> SCDLUD_000166 [GABARAP]
SCDLUD_001194 [ATG3] -> SCDLUD_000166 [GABARAP]

Genes:
SCDLUD_002914: hypothetical protein [K07827]
SCDLUD_001102: hypothetical protein [K04345; EC 2.7.11.11]
SCDLUD_002414: hypothetical protein [K04345; EC 2.7.11.11]
SCDLUD_004888: hypothetical protein [K12761; EC 2.7.11.1]
SCDLUD_000254: hypothetical protein [K17907]
SCDLUD_003451: hypothetical protein [K17908]
SCDLUD_002510: hypothetical protein [K17260]
SCDLUD_000421: hypothetical protein [K18584]
SCDLUD_001017: hypothetical protein [K05757]
SCDLUD_003751: hypothetical protein [K05758]
SCDLUD_004219: hypothetical protein [K05756]
SCDLUD_003083: hypothetical protein [K05755]
SCDLUD_000336: hypothetical protein [K05754]
SCDLUD_004397: hypothetical protein [K19800; EC 2.7.11.1]
SCDLUD_004830: hypothetical protein [K04464; EC 2.7.11.24]
SCDLUD_001608: hypothetical protein [K00654; EC 2.3.1.50]
SCDLUD_004851: hypothetical protein [K00654; EC 2.3.1.50]
SCDLUD_004740: hypothetical protein [K07204]
SCDLUD_000420: hypothetical protein [K07203; EC 2.7.11.1]
SCDLUD_003428: hypothetical protein [K08266]
SCDLUD_004167: hypothetical protein [K17606]
SCDLUD_000284: hypothetical protein [K04382; EC 3.1.3.16]
SCDLUD_000108: hypothetical protein [K17607]
SCDLUD_000650: hypothetical protein [K12767; EC 2.7.11.36]
SCDLUD_004598: hypothetical protein [K16196; EC 2.7.11.1]
SCDLUD_004837: hypothetical protein [K03237]
SCDLUD_005148: hypothetical protein [K09464]
SCDLUD_002456: hypothetical protein [K06655; EC 2.7.11.22]
SCDLUD_000166: hypothetical protein [K08341]
SCDLUD_001872: hypothetical protein [K00914; EC 2.7.1.137]
SCDLUD_001815: hypothetical protein [K00915; EC 2.7.1.140, 2.7.1.151]
SCDLUD_004760: hypothetical protein [K08337]
SCDLUD_001194: hypothetical protein [K08343]
SCDLUD_001186: hypothetical protein [K08493]
SCDLUD_004310: hypothetical protein [K08516]
SCDLUD_000740: hypothetical protein [K06027; EC 3.6.4.6]
SCDLUD_000073: hypothetical protein [K15296]
SCDLUD_000939: hypothetical protein [K07897; EC 3.6.5.2]
SCDLUD_000814: hypothetical protein [K20179]
SCDLUD_001056: hypothetical protein [K12479]
SCDLUD_002159: hypothetical protein [K01381; EC 3.4.23.25]
SCDLUD_000951: hypothetical protein [K01336; EC 3.4.21.48, 3.4.21.-]
SCDLUD_001233: hypothetical protein [K17900; EC 3.1.1.3]
SCDLUD_003837: hypothetical protein [K06902]
SCDLUD_004774: hypothetical protein [K14209]
